2-deoxy-D-ribose 1-phosphate degradation in Fervidobacterium pennivorans DSM 9078

Class: Carbohydrate degradation. Proteins placed by automatic annotation (unreviewed entries).

Sub-pathway: D-glyceraldehyde 3-phosphate and acetaldehyde from 2-deoxy-alpha-D-ribose 1-phosphate
Step 2 of 2: deoxyribose-phosphate aldolase (EC 4.1.2.4). Genes: deoC (Ferpe_0063, H9U9N2)
  2-deoxy-D-ribose 5-phosphate = D-glyceraldehyde 3-phosphate + acetaldehyde [RHEA:12821]
